Organism: Ehrlichia muris AS145. Proteins placed by automatic annotation (unreviewed entries).

Sub-pathway: AMP from ADP
Step 1 of 1: adenylate kinase (EC 2.7.4.3). Genes: adk (EMUR_03110, V9R7U7)
  AMP + ATP = 2 ADP [RHEA:12973]

Pathway: AMP biosynthesis via salvage pathway (purine metabolism) in Ehrlichia muris AS145.
